A KEGG organism pathway
Organism: Ensifer aridi (Prokaryotes > Bacteria > Alphaproteobacteria > Ensifer)
Derived from the reference map by orthology, which does not show that the pathway is active here.
Only part of this genome's gene assignments is listed here.

## Reactions
* Iminoaspartate => Quinolinate. Quinolinate + 2 H2O + Orthophosphate <=> Iminoaspartate + Glycerone phosphate (R04292, EC 2.5.1.72). Catalysed by quinolinate synthase: nadA (ACEP9W_08465).
* Quinolinate => Nicotinate D-ribonucleotide. Nicotinate D-ribonucleotide + Diphosphate + CO2 <=> Quinolinate + 5-Phospho-alpha-D-ribose 1-diphosphate (R03348, EC 2.4.2.19). Catalysed by nicotinate-nucleotide pyrophosphorylase (carboxylating): nadC (ACEP9W_08455).
* Nicotinate D-ribonucleotide <=> Nicotinate. Nicotinate D-ribonucleotide + Diphosphate + ADP + Orthophosphate <=> Nicotinate + 5-Phospho-alpha-D-ribose 1-diphosphate + ATP + H2O + H+ (R01724, EC 6.3.4.21). Catalysed by nicotinate phosphoribosyltransferase: pncB (ACEP9W_11100).
* Nicotinate D-ribonucleotide => Nicotinate D-ribonucleoside. Nicotinate D-ribonucleotide + H2O <=> Nicotinate D-ribonucleoside + Orthophosphate (R03346, EC 3.1.3.5). Catalysed by 5'/3'-nucleotidase: surE (ACEP9W_06185).
* Deamino-NAD+ => Nicotinate D-ribonucleotide. Deamino-NAD+ + H2O <=> AMP + Nicotinate D-ribonucleotide (R03004, EC 3.6.1.22, 3.6.1.9). Catalysed by NAD+ diphosphatase: nudC (ACEP9W_12985); nucleoside triphosphate diphosphatase: mazG (ACEP9W_06510).
* Nicotinamide => Nicotinate. Nicotinamide + H2O <=> Nicotinate + Ammonia (R01268, EC 3.5.1.19). Catalysed by nicotinamidase/pyrazinamidase: pncA (ACEP9W_11105).
* NAD+ => Nicotinamide D-ribonucleotide. NAD+ + H2O <=> AMP + Nicotinamide D-ribonucleotide (R00103, EC 3.6.1.22, 3.6.1.9). Catalysed by NAD+ diphosphatase: nudC; nucleoside triphosphate diphosphatase: mazG.
* NAD+ <=> NADP+. NADPH + NAD+ <=> NADP+ + NADH (R00112, EC 1.6.1.1). Catalysed by NAD(P) transhydrogenase: sthA (ACEP9W_06105).
* Nicotinamide D-ribonucleotide => Nicotinamide-beta-riboside. Nicotinamide D-ribonucleotide + H2O <=> Nicotinamide-beta-riboside + Orthophosphate (R02323, EC 3.1.3.5). Catalysed by 5'/3'-nucleotidase: surE.

Name of this pathway: Nicotinate and nicotinamide metabolism - Ensifer aridi
KEGG pathway eaw00760
Class: Metabolism > Metabolism of cofactors and vitamins
